A KEGG organism pathway
Organism: Massilia antarctica (Prokaryotes > Bacteria > Betaproteobacteria > Massilia)
The steps and any description are KEGG's general ones. This genome's genes are matched to them by orthology.

Reactions
Succinate semialdehyde => Succinate. Succinate semialdehyde + NAD+ + H2O <=> Succinate + NADH + H+ (R00713, EC 1.2.1.16). Catalysed by succinate-semialdehyde dehydrogenase / glutarate-semialdehyde dehydrogenase: gabD (IV454_04650).
Succinate semialdehyde => Succinate. Succinate semialdehyde + NADP+ + H2O <=> Succinate + NADPH + H+ (R00714, EC 1.2.1.16, 1.2.1.79). Catalysed by succinate-semialdehyde dehydrogenase / glutarate-semialdehyde dehydrogenase: gabD.
L-Glutamate <=> Ammonia + 2-Oxoglutarate. L-Glutamate + NAD+ + H2O <=> 2-Oxoglutarate + Ammonia + NADH + H+ (R00243, EC 1.4.1.2, 1.4.1.3). Catalysed by glutamate dehydrogenase (NAD(P)+): IV454_07880; glutamate dehydrogenase: IV454_05685.
L-Glutamate <=> Ammonia + 2-Oxoglutarate. L-Glutamate + NADP+ + H2O <=> 2-Oxoglutarate + Ammonia + NADPH + H+ (R00248, EC 1.4.1.13, 1.4.1.3). Catalysed by glutamate dehydrogenase (NAD(P)+): IV454_07880; glutamate synthase (NADPH) large chain: IV454_06995; glutamate synthase (NADPH) small chain: IV454_06990.
L-Glutamine + 2-Oxoglutarate => L-Glutamate. 2 L-Glutamate + NADP+ <=> L-Glutamine + 2-Oxoglutarate + NADPH + H+ (R00114, EC 1.4.1.13). Catalysed by glutamate synthase (NADPH) large chain: IV454_06995; glutamate synthase (NADPH) small chain: IV454_06990.
L-Glutamate => L-Glutamine. ATP + L-Glutamate + Ammonia <=> ADP + Orthophosphate + L-Glutamine (R00253, EC 6.3.1.2). Catalysed by glutamine synthetase: IV454_04640, IV454_28145.
L-Glutamine => Ammonia + L-Glutamate. L-Glutamine + H2O <=> L-Glutamate + Ammonia (R00256, EC 6.3.5.5). Catalysed by carbamoyl-phosphate synthase large subunit: carB (IV454_19980), carB (IV454_22680); carbamoyl-phosphate synthase small subunit: carA (IV454_19975), carA (IV454_22675).
L-Glutamine => Carbamoyl phosphate. 2 ATP + L-Glutamine + HCO3- + H2O <=> 2 ADP + Orthophosphate + L-Glutamate + Carbamoyl phosphate (R00575, EC 6.3.5.5). Catalysed by carbamoyl-phosphate synthase large subunit: carB; carbamoyl-phosphate synthase small subunit: carA.
L-Glutamine => D-Glucosamine 6-phosphate. L-Glutamine + D-Fructose 6-phosphate <=> L-Glutamate + D-Glucosamine 6-phosphate (R00768, EC 2.6.1.16). Catalysed by glutamine---fructose-6-phosphate transaminase (isomerizing): glmS (IV454_07990), IV454_15945.
L-Glutamine => 5-Phosphoribosylamine. 5-Phosphoribosylamine + Diphosphate + L-Glutamate <=> L-Glutamine + 5-Phospho-alpha-D-ribose 1-diphosphate + H2O (R01072, EC 2.4.2.14). Catalysed by amidophosphoribosyltransferase: purF (IV454_32000).
(S)-1-Pyrroline-5-carboxylate <=> L-Glutamate. (S)-1-Pyrroline-5-carboxylate + NAD+ + 2 H2O <=> L-Glutamate + NADH + H+ (R00707, EC 1.2.1.88). Catalysed by RHH-type transcriptional regulator, proline utilization regulon repressor / proline dehydrogenase / delta 1-pyrroline-5-carboxylate dehydrogenase: putA (IV454_08060).
(S)-1-Pyrroline-5-carboxylate <=> L-Glutamate. (S)-1-Pyrroline-5-carboxylate + NADP+ + 2 H2O <=> L-Glutamate + NADPH + H+ (R00708, EC 1.2.1.88). Catalysed by RHH-type transcriptional regulator, proline utilization regulon repressor / proline dehydrogenase / delta 1-pyrroline-5-carboxylate dehydrogenase: putA.
L-Alanine <=> Pyruvate. L-Alanine + 2-Oxoglutarate <=> Pyruvate + L-Glutamate (R00258, EC 2.6.1.2). Catalysed by alanine-synthesizing transaminase: IV454_31830.
Pyruvate => L-Alanine. L-Alanine + NAD+ + H2O <=> Pyruvate + Ammonia + NADH + H+ (R00396, EC 1.4.1.1). Catalysed by alanine dehydrogenase: ald (IV454_08065).
L-Alanine => Pyruvate. L-Alanine + Glyoxylate <=> Pyruvate + Glycine (R00369, EC 2.6.1.44). Catalysed by alanine-glyoxylate transaminase / serine-glyoxylate transaminase / serine-pyruvate transaminase: IV454_06410.
L-Aspartate => Oxaloacetate. L-Aspartate + H2O + Oxygen <=> Oxaloacetate + Ammonia + Hydrogen peroxide (R00357, EC 1.4.3.16). Catalysed by L-aspartate oxidase: nadB (IV454_23400).
L-Asparagine => L-Aspartate. L-Asparagine + H2O <=> L-Aspartate + Ammonia (R00485, EC 3.5.1.1). Catalysed by L-asparaginase: IV454_06570; L-asparaginase / beta-aspartyl-peptidase: IV454_19555, IV454_20805.
L-Aspartate <=> D-Aspartate (R00491, EC 5.1.1.13). Catalysed by aspartate racemase: IV454_02510.
L-Aspartate <=> L-Asparagine. ATP + L-Aspartate + L-Glutamine + H2O <=> AMP + Diphosphate + L-Asparagine + L-Glutamate (R00578, EC 6.3.5.4). Catalysed by asparagine synthase (glutamine-hydrolysing): IV454_08975.
L-Aspartate => N6-(1,2-Dicarboxyethyl)-AMP. GTP + IMP + L-Aspartate <=> GDP + Orthophosphate + N6-(1,2-Dicarboxyethyl)-AMP (R01135, EC 6.3.4.4). Catalysed by adenylosuccinate synthase: IV454_23695, IV454_31150.
N6-(1,2-Dicarboxyethyl)-AMP => Fumarate. N6-(1,2-Dicarboxyethyl)-AMP <=> Fumarate + AMP (R01083, EC 4.3.2.2). Catalysed by adenylosuccinate lyase: purB (IV454_05510).
L-Aspartate => N-Carbamoyl-L-aspartate. Carbamoyl phosphate + L-Aspartate <=> Orthophosphate + N-Carbamoyl-L-aspartate (R01397, EC 2.1.3.2). Catalysed by aspartate carbamoyltransferase catalytic subunit: IV454_03070.
L-Aspartate => N-(L-Arginino)succinate. ATP + L-Citrulline + L-Aspartate <=> AMP + Diphosphate + N-(L-Arginino)succinate (R01954, EC 6.3.4.5). Catalysed by argininosuccinate synthase: IV454_17455.
N-(L-Arginino)succinate => Fumarate. N-(L-Arginino)succinate <=> Fumarate + L-Arginine (R01086, EC 4.3.2.1). Catalysed by argininosuccinate lyase: argH (IV454_03590).

Other genes on the map
IV454_08920: amidotransferase 1, exosortase

Name of this pathway: Alanine, aspartate and glutamate metabolism - Massilia antarctica
KEGG pathway manc00250
Class: Metabolism > Amino acid metabolism
